Organism: Brassica rapa. Proteins placed by automatic annotation (unreviewed entries).

Sub-pathway: phosphatidylethanolamine from CDP-diacylglycerol
Step 1 of 2: CDP-diacylglycerol--serine O-phosphatidyltransferase (EC 2.7.8.8). Genes: Bra026780 (M4EDC0), BRAPAZ1V2_A09P74270.2 (A0A8D9CXQ7), BRAPAZ1V2_A06P11970.2 (A0A8D9D1P4)
  a CDP-1,2-diacyl-sn-glycerol + L-serine = a 1,2-diacyl-sn-glycero-3-phospho-L-serine + CMP + H(+) [RHEA:16913]
Step 2 of 2: phosphatidylserine decarboxylase (EC 4.1.1.65). Genes: PSD2 (M4DBS7), PSD2 (BRAPAZ1V2_A01P17530.2, A0A3P5Z4Z7), Bra038501 (A0A3P5ZIV4), PSD2 (BRAPAZ1V2_A10P15290.2, A0A3P6DB83)
  a 1,2-diacyl-sn-glycero-3-phospho-L-serine + H(+) = a 1,2-diacyl-sn-glycero-3-phosphoethanolamine + CO2 [RHEA:20828]

Sub-pathway: phosphatidylethanolamine from ethanolamine
Step 2 of 3: ethanolamine-phosphate cytidylyltransferase (EC 2.7.7.14). Genes: Bra017108 (M4DKS7), BRAPAZ1V2_A05P07500.2 (A0A3P5Z2X2), BRAPAZ1V2_A04P30640.2 (A0A3P6CYA2), BRAPAZ1V2_A03P21310.2 (A0A8D9GHI5)
  phosphoethanolamine + CTP + H(+) = CDP-ethanolamine + diphosphate [RHEA:24592]

Not placed at a step:
Other members. Genes: Bra000084 (M4C7A6), Bra005090 (M4CLK3), Bra010000 (M4D0K2), BRAPAZ1V2_A06P45530.2 (A0A8D9DD66), BRAPAZ1V2_A01P20930.2 (A0A8D9GWC7)

Pathway: phosphatidylethanolamine biosynthesis (phospholipid metabolism) in Brassica rapa.
